Gene expression (Transcription)

Organism: Xenopus tropicalis
Source: Reactome R-XTR-74160; GO: DNA-templated transcription (GO:0006351)

Inferred computationally, by protein orthology, from the curated human pathway; names of forms and residue numbers follow that pathway's proteins.

Child pathways:
- Transcription from mitochondrial promoters
- Gene Silencing by RNA
- RNA Polymerase I Transcription
- RNA Polymerase II Transcription
- Epigenetic regulation of gene expression
- RNA Polymerase III Transcription

Participating genes (sub-pathways included) (482): A0A6I8RB49, A0A803JPG8, COX1, COX2, COX3, KIAA1671, LOC100485548, LOC100486202, LOC100486672, LOC100486870, LOC100487067, LOC100487632, LOC100490457, LOC100493787, LOC100498553, LOC101732786, LOC116407737, LOC116411620, LOC116411633, LOC116411635, XB986811, abl1, actl6a, actl6b, aebp2, aff4, ago1, ago2, ago3, ago4, akap8l, ar, arid1b, arnt, arnt2, ash2l, atad2, atf7ip, atp1b4, aurka, aurkb, banp, bmi1, brd7, btg2, cbfb, cbx2, cbx4, cbx6, cbx8, ccna1, ccna2, ccnb1.2, ccnd1, ccne1, ccne2, ccnh, ccnk, ccnt2, cdc73, cdk1, cdk12, cdk13, cdk2, cdk4, cdk5, cdk5r1, cdk6, cdk7, cdk9, cdkn1a, cdkn1b, chek2, cnot1, cnot11, cnot2, cnot3, cnot4, cnot6l, cnot8, cox4i1, cox5a, cox5b, cox6a1, cox6a2, cox6c, cox7a2, cox7a2l, csnk2a1, csnk2b, ctdp1, ctr9, ctsk, ctsl, cycs, daxx, ddit4, dek, dicer1, dnmt1, dnmt3a, dyrk2, e2f4, e2f5, e2f6, e2f7, e2f8, eaf1, eaf2, eed, ehmt1, ehmt2, elf1, ell, ell2, eloa, elob, eloc, ep300, epc1, ercc2, ercc3, esr1, esr2, esrra, esrrb, esrrg, ezh1, ezh2, foxg1, foxo1, foxo3, foxo4, foxp3, foxp4, furin, g6pd, gadd45a, gata1, gata2, gata3, gatad2a, gatad2b, gls2, gpi, gsr, gtf2a2, gtf2b, gtf2e1, gtf2e2, gtf2f1, gtf2f2, gtf2h1, gtf2h2, gtf2h4, gtf2h5, gtf3a, gtf3c1, gtf3c2, gtf3c3, gtf3c4, gtf3c5, gtf3c6, h2ac13, h2ac17, h2ax.2, h2bc11, h2bc21, h4c3, hcfc1, hdac1, hdac2, higd1a, hipk1, hnf4a, hnf4g, ing2, ints1, ints10, ints11, ints12, ints13, ints2, ints4, ints5, ints6, ints7, ints8, itch, iws1, jarid2, kat2a, kat2b, kdm5b, kmt2a, kmt2b, kmt5a, lamtor1, lamtor2, lamtor3l, lamtor4, lamtor5, lbr, ldb1, leo1, lmo1, lmo2, lsm10, lsm11, maml1, maml2, maml3, mamld1, map2k6, mapk1, max, mbd3, mdm2, mecp2, med1l, men1, mga, mllt1, mllt3, mlst8, mnat1, morc2, mphosph8, mta2, mtf2, myc, nabp2, ncbp1, ncbp2, nelfa, nelfb, nelfcd, nelfe, noc2l, notch1, npas4, npm1, nr0b1, nr1d1, nr1h2, nr1h4, nr1i2, nr1i3, nr2c1, nr2c2, nr2e1, nr2e3, nr2f1, nr2f6, nr3c1, nr3c2, nr4a1, nr5a1, nr5a2, nr6a1, nrbf2, nsmce3, paf1, parp1, pax5, pcf11, pcgf2, pgr, phax, phc1, phc2, phc3, phf1, phf19, phf20, pin1, pip4k2a, pip4k2b, pip4p1, plk2, plk3, polr2b, polr2c, polr2d, polr2e, polr2f, polr2h, polr2i, polr2j, polr2k, polrmt, pou2f1, pou2f2, pou4f1, pou4f2, ppara, ppard, pphln1, ppm1a, ppm1d, ppp1r13b, prdx1, prkra, prmt1, psip1, psma1, psma2, psma3, psma4, psma5, psma6, psma7, psmb1, psmb2, psmc1, psmc2, psmc3, psmc4, psmc5, psmc6, psmd1, psmd11, psmd12, psmd13, psmd14, psmd2, psmd3, psmd6, psmd7, psmd8, ptpn11, rbbp4, rbbp5, rbbp7, rbl1, rbpj, rffl, rheb, ring1, rnf111, rnf2, rnf34, rngtt, rnmt, rora, rorb, rpap2, rprd1a, rprd1b, rprd2, rps27a, rptor, rraga, rragc, rragd, runx1, runx2, runx3, rxrb, rxrg, rybp, scmh1, serpinb11, sesn1, sesn3, setd9, setdb1, sin3a, sin3b, ski, skic8, skil, slbp, smad1, smad2, smad4, smad7, smarca2, smarca4, smarcb1, smarcc2, smarcd1, smarcd2, smarce1, smurf1, smurf2, smyd2, snapc1, snapc2, snapc3, snapc4, snrpb, snrpf, snrpg, snw1, sox9, sp1, src, ssrp1, ssu72, stub1, supt16h, supt4h1, supt5h, supt6h, suz12, taf1, taf10, taf11, taf12, taf13, taf2, taf3, taf4, taf5, taf7L, taf8, taf9b, tal1, tasor, tasp1, tbx5, tcea1, tcf12, tcp10l2, tdg, tead2, tfam, tfap2a, tfap2b, tfap2c, tfap2d, tfap2e, tfb2m, tfdp1, tfdp2, tgfb1, tgif1, tgif2, thra, thrb, tigar, tnrc6b, tnrc6c, tp53, tp53bp2, tp53i3, tp53rk, tp73, tpx2, tsc1, tsc2, tsnax, uba52, ubc, ubtf, usp7, usp9x, vdr, wdr5, wwtr1, yap1, ywhab, ywhae, ywhag, ywhah, ywhaq, ywhaz, zc3h6, zfhx3, zfp1, zfpm1, znf16, znf268, znf324b, znf385a, znf397, znf420, znf526, znf850, znf853, znf883l